Organism: Streptomyces cupreus. Proteins placed by automatic annotation (unreviewed entries).

Member: CDP-diacylglycerol--glycerol-3-phosphate 1-phosphatidyltransferase (EC 2.7.8.5). Genes: pgsA (H4N64_31670, A0A7X1J9B3)
  a CDP-1,2-diacyl-sn-glycerol + sn-glycerol 3-phosphate = a 1,2-diacyl-sn-glycero-3-phospho-(1'-sn-glycero-3'-phosphate) + CMP + H(+) [RHEA:12593]
Other members. Genes: H4N64_40735 (A0A7X1JBJ2)

Pathway: phospholipid metabolism (lipid metabolism) in Streptomyces cupreus.
